Organism: Salirhabdus euzebyi. Proteins placed by automatic annotation (unreviewed entries).

Sub-pathway: 1-deoxy-D-xylulose 5-phosphate from D-glyceraldehyde 3-phosphate and pyruvate
Step 1 of 1: 1-deoxy-D-xylulose-5-phosphate synthase (EC 2.2.1.7). Genes: dxs (HNQ94_002691, A0A841Q734)
  D-glyceraldehyde 3-phosphate + pyruvate + H(+) = 1-deoxy-D-xylulose 5-phosphate + CO2 [RHEA:12605]

Pathway: 1-deoxy-D-xylulose 5-phosphate biosynthesis (metabolic intermediate biosynthesis) in Salirhabdus euzebyi.
